Pathway: Nicotinate and nicotinamide metabolism - Amycolatopsis methanolica
KEGG pathway amq00760
Organism: Amycolatopsis methanolica (Prokaryotes > Bacteria > Actinomycetota > Amycolatopsis)
Genes are placed on KEGG's reference pathway by orthology. The organism may not use every step.
Class: Metabolism > Metabolism of cofactors and vitamins

## NAD biosynthesis, aspartate => quinolinate => NAD (module M00115, complete in this genome)
1) L-Aspartate => Iminoaspartate. L-Aspartate + Oxygen <=> Iminoaspartate + Hydrogen peroxide (R00481, EC 1.4.3.16). Catalysed by L-aspartate oxidase: nadB (AMETH_5103). Alternatively: L-Aspartate + NAD+ <=> Iminoaspartate + NADH + H+ (R07410, EC 1.4.1.21). Catalysed by aspartate dehydrogenase: AMETH_6040. Alternatively: L-Aspartate + NADP+ <=> Iminoaspartate + NADPH + H+ (R07407, EC 1.4.1.21). Catalysed by aspartate dehydrogenase: AMETH_6040.
2) Iminoaspartate => Quinolinate. Quinolinate + 2 H2O + Orthophosphate <=> Iminoaspartate + Glycerone phosphate (R04292, EC 2.5.1.72). Catalysed by quinolinate synthase: nadA (AMETH_5104).
3) Quinolinate => Nicotinate D-ribonucleotide. Nicotinate D-ribonucleotide + Diphosphate + CO2 <=> Quinolinate + 5-Phospho-alpha-D-ribose 1-diphosphate (R03348, EC 2.4.2.19). Catalysed by nicotinate-nucleotide pyrophosphorylase (carboxylating): nadC (AMETH_5102).
4) Nicotinate D-ribonucleotide <=> Deamino-NAD+. ATP + Nicotinate D-ribonucleotide <=> Diphosphate + Deamino-NAD+ (R03005, EC 2.7.7.18). Catalysed by nicotinate-nucleotide adenylyltransferase: nadD (AMETH_1783).
5) Deamino-NAD+ => NAD+. ATP + Deamino-NAD+ + L-Glutamine + H2O <=> AMP + Diphosphate + NAD+ + L-Glutamate (R00257, EC 6.3.5.1). Catalysed by NAD+ synthase (glutamine-hydrolysing): AMETH_3384.

## Nicotinate degradation, nicotinate => fumarate (module M00622, partly present)
1) Nicotinate => 6-Hydroxynicotinate. Reaction R09473. No gene is listed for this step.
2) 6-Hydroxynicotinate => 2,5-Dihydroxypyridine. Reaction R08764. No gene is listed for this step.
3) 2,5-Dihydroxypyridine => N-Formylmaleamic acid. 2,5-Dihydroxypyridine + Oxygen <=> N-Formylmaleamic acid (R09125, EC 1.13.11.9). Catalysed by 2,5-dihydroxypyridine 5,6-dioxygenase: AMETH_3951.
4) N-Formylmaleamic acid => Maleamate. N-Formylmaleamic acid + H2O <=> Maleamate + Formate (R09126, EC 3.5.1.106). Catalysed by N-formylmaleamate deformylase: AMETH_3942.
5) Maleamate => Maleic acid. Maleic acid + Ammonia <=> Maleamate + H2O (R03540, EC 3.5.1.107). Catalysed by maleamate amidohydrolase: AMETH_3943.
6) Maleic acid <=> Fumarate (R01087, EC 5.2.1.1). Catalysed by maleate isomerase: AMETH_3950, AMETH_1088, AMETH_0217, AMETH_2130, AMETH_5705.

## Further reactions
  2,6-Dihydroxypyridine => 2,3,6-Trihydroxypyridine. 2,6-Dihydroxypyridine + Oxygen + NADH + H+ <=> 2,3,6-Trihydroxypyridine + NAD+ + H2O (R04130, EC 1.14.13.10). Catalysed by 2,6-dihydroxypyridine 3-monooxygenase: AMETH_3752.
  Succinate semialdehyde => Succinate. Succinate semialdehyde + NAD+ + H2O <=> Succinate + NADH + H+ (R00713, EC 1.2.1.16). Catalysed by succinate-semialdehyde dehydrogenase / glutarate-semialdehyde dehydrogenase: gabD (AMETH_3879), gabD (AMETH_0330), gabD (AMETH_5711), gabD (AMETH_4584), gabD (AMETH_6027), gabD (AMETH_4885).
  Succinate semialdehyde => Succinate. Succinate semialdehyde + NADP+ + H2O <=> Succinate + NADPH + H+ (R00714, EC 1.2.1.16, 1.2.1.79). Catalysed by succinate-semialdehyde dehydrogenase / glutarate-semialdehyde dehydrogenase: gabD.
  (2R,3S)-2,3-Dimethylmalate <=> Propanoate + Pyruvate (R01355, EC 4.1.3.32). Catalysed by 2,3-dimethylmalate lyase: AMETH_3328.
  Nicotinate D-ribonucleotide <=> Nicotinate. Nicotinate D-ribonucleotide + Diphosphate + ADP + Orthophosphate <=> Nicotinate + 5-Phospho-alpha-D-ribose 1-diphosphate + ATP + H2O + H+ (R01724, EC 6.3.4.21). Catalysed by nicotinate phosphoribosyltransferase: pncB (AMETH_1409).
  Nicotinate D-ribonucleotide => Nicotinate D-ribonucleoside. Nicotinate D-ribonucleotide + H2O <=> Nicotinate D-ribonucleoside + Orthophosphate (R03346, EC 3.1.3.5). Catalysed by 5'-nucleotidase: AMETH_6933; 5'-nucleotidase: nagD (AMETH_6385).
  Nicotinate D-ribonucleoside <=> Nicotinate. Nicotinate D-ribonucleoside + Orthophosphate <=> Nicotinate + alpha-D-Ribose 1-phosphate + H+ (R02295, EC 2.4.2.1). Catalysed by purine-nucleoside phosphorylase: punA (AMETH_0849).
  Deamino-NAD+ => Nicotinate D-ribonucleotide. Deamino-NAD+ + H2O <=> AMP + Nicotinate D-ribonucleotide (R03004, EC 3.6.1.22). Catalysed by NAD+ diphosphatase: nudC (AMETH_1044).
  Nicotinamide => Nicotinate. Nicotinamide + H2O <=> Nicotinate + Ammonia (R01268, EC 3.5.1.19). Catalysed by nicotinamidase/pyrazinamidase: pncA (AMETH_1407).
  NAD+ => Nicotinamide D-ribonucleotide. NAD+ + H2O <=> AMP + Nicotinamide D-ribonucleotide (R00103, EC 3.6.1.22). Catalysed by NAD+ diphosphatase: nudC.
  Nicotinamide D-ribonucleotide <=> NAD+. ATP + Nicotinamide D-ribonucleotide <=> Diphosphate + NAD+ (R00137, EC 2.7.7.18). Catalysed by nicotinate-nucleotide adenylyltransferase: nadD.
  NAD+ => NADP+. ATP + NAD+ <=> ADP + NADP+ (R00104, EC 2.7.1.23). Catalysed by NAD+ kinase: AMETH_2691, AMETH_5254.
  NAD+ => Nicotinamide. NAD+ + Histone N6-acetyl-L-lysine + H2O <=> Nicotinamide + Histone-L-lysine + O-Acetyl-ADP-ribose + H+ (R10633, EC 2.3.1.286). Catalysed by NAD-dependent protein deacetylase/lipoamidase: AMETH_5158.
  NAD+ => Nicotinamide. NAD+ + Protein N6-acetyl-L-lysine + H2O <=> Nicotinamide + Protein lysine + O-Acetyl-ADP-ribose + H+ (R10634, EC 2.3.1.286). Catalysed by NAD-dependent protein deacetylase/lipoamidase: AMETH_5158.
  NAD+ <=> NADP+. NADPH + NAD+ + H+ <=> NADP+ + NADH + H+ (R13176, EC 7.1.1.1). Catalysed by proton-translocating NAD(P)+ transhydrogenase subunit alpha: pntA (AMETH_3684); proton-translocating NAD(P)+ transhydrogenase subunit beta: pntB (AMETH_3683).
  Nicotinamide D-ribonucleotide <=> Nicotinamide. Nicotinamide D-ribonucleotide + Diphosphate <=> Nicotinamide + 5-Phospho-alpha-D-ribose 1-diphosphate (R01271, EC 2.4.2.12). Catalysed by nicotinamide phosphoribosyltransferase: AMETH_4646.
  Nicotinamide D-ribonucleotide => Nicotinate D-ribonucleotide. Nicotinamide D-ribonucleotide + H2O <=> Nicotinate D-ribonucleotide + Ammonia (R02322, EC 3.5.1.42). Catalysed by nicotinamide-nucleotide amidase: AMETH_2497.
  Nicotinamide D-ribonucleotide => Nicotinamide-beta-riboside. Nicotinamide D-ribonucleotide + H2O <=> Nicotinamide-beta-riboside + Orthophosphate (R02323, EC 3.1.3.5). Catalysed by 5'-nucleotidase: AMETH_6933; 5'-nucleotidase: nagD.
  Nicotinamide-beta-riboside <=> Nicotinamide. Nicotinamide-beta-riboside + Orthophosphate <=> Nicotinamide + alpha-D-Ribose 1-phosphate (R02294, EC 2.4.2.1). Catalysed by purine-nucleoside phosphorylase: punA.

## Modules complete in this genome
  NAD biosynthesis, aspartate => quinolinate => NAD (M00115)
